L-phenylalanine biosynthesis in Halothiobacillus diazotrophicus

Class: Amino-acid biosynthesis. Proteins placed by automatic annotation (unreviewed entries).

Sub-pathway: phenylpyruvate from prephenate
Step 1 of 1: prephenate dehydratase (EC 4.2.1.51); chorismate mutase (EC 5.4.99.5). Genes: A9404_04660 (A0A191ZFV4)
  prephenate + H(+) = 3-phenylpyruvate + CO2 + H2O [RHEA:21648]
  chorismate = prephenate [RHEA:13897]
